Organism: Bifidobacterium oedipodis. Proteins placed by automatic annotation (unreviewed entries).

Sub-pathway: L-seryl-tRNA(Sec) from L-serine and tRNA(Sec)
Step 1 of 1: serine--tRNA ligase (EC 6.1.1.11). Genes: serS (G1C95_2315, A0A7Y0ERJ9)
  tRNA(Ser) + L-serine + ATP = L-seryl-tRNA(Ser) + AMP + diphosphate + H(+) [RHEA:12292]
  tRNA(Sec) + L-serine + ATP = L-seryl-tRNA(Sec) + AMP + diphosphate + H(+) [RHEA:42580]

Pathway: selenocysteinyl-tRNA(Sec) biosynthesis (aminoacyl-trna biosynthesis) in Bifidobacterium oedipodis.
